# Cationic antimicrobial peptide (CAMP) resistance - Cobetia marina
KEGG pathway cmai01503
Organism: Cobetia marina (Prokaryotes > Bacteria > other Gammaproteobacteria > Cobetia)
Derived from the reference map by orthology, which does not show that the pathway is active here.
Class: Human Diseases > Drug resistance: antimicrobial

[Interactions and regulation (reference wiring, genes placed by orthology)]
* BFX80_12390 [acrA] binds BFX80_12395 [acrB].
* The complex of BFX80_12390 [acrA] + BFX80_12395 [acrB] binds BFX80_04175 [tolC].
* BFX80_01675 [lpxA] activates KDO2-lipid A.

[Genes]
* BFX80_10580: hypothetical protein [K06079]
* BFX80_11890: N-acetylmuramoyl-L-alanine amidase [K01448; EC 3.5.1.28]
* BFX80_12535: serine peptidase [K04771; EC 3.4.21.107]
* BFX80_16675: disulfide bond formation protein DsbA [K03673; EC 1.8.4.15]
* BFX80_12390: hypothetical protein [K03585]
* BFX80_12395: multidrug efflux RND transporter permease [K18138]
* BFX80_04175: type I secretion protein TolC [K12340]
* BFX80_01675: acyl-[acyl-carrier-protein]--UDP-N-acetylglucosamine O-acyltransferase [K00677; EC 2.3.1.129]
